L-proline biosynthesis in Azoarcus indigens

Class: Amino-acid biosynthesis. Proteins placed by automatic annotation (unreviewed entries).

Sub-pathway: L-glutamate 5-semialdehyde from L-glutamate
Step 1 of 2: glutamate 5-kinase (EC 2.7.2.11). Genes: proB (C7389_13412, A0A4R6DJW4)
  L-glutamate + ATP = L-glutamyl 5-phosphate + ADP [RHEA:14877]
Step 2 of 2: glutamate-5-semialdehyde dehydrogenase (EC 1.2.1.41). Genes: proA (C7389_104233, A0A4R6EA10)
  L-glutamate 5-semialdehyde + phosphate + NADP(+) = L-glutamyl 5-phosphate + NADPH + H(+) [RHEA:19541]

Sub-pathway: L-proline from L-glutamate 5-semialdehyde
Step 1 of 1: pyrroline-5-carboxylate reductase (EC 1.5.1.2). Genes: proC (C7389_105205, A0A4R6E6K1)
  L-proline + NAD(+) = (S)-1-pyrroline-5-carboxylate + NADH + 2 H(+) [RHEA:14105]
  L-proline + NADP(+) = (S)-1-pyrroline-5-carboxylate + NADPH + 2 H(+) [RHEA:14109]

Not placed at a step:
Other members. Genes: C7389_107179 (A0A4R6E2B2)
